Arginine and proline metabolism - Saccharomyces cerevisiae (budding yeast)
KEGG pathway sce00330
Organism: Saccharomyces cerevisiae (budding yeast) (Eukaryotes > Fungi > Ascomycetes > Saccharomycetes)
Class: Metabolism > Amino acid metabolism

[Proline metabolism (module M00972, complete in this genome)]
Step 1: L-Ornithine <=> L-Glutamate 5-semialdehyde. L-Ornithine + 2-Oxoglutarate <=> L-Glutamate 5-semialdehyde + L-Glutamate (R00667, EC 2.6.1.13). Catalysed by ornithine--oxo-acid transaminase: CAR2 (YLR438W).
Step 2: L-Glutamate 5-semialdehyde <=> (S)-1-Pyrroline-5-carboxylate. L-Glutamate 5-semialdehyde <=> (S)-1-Pyrroline-5-carboxylate + H2O (R03314). Non-enzymatic.
Step 3: (S)-1-Pyrroline-5-carboxylate <=> L-Proline. L-Proline + NAD+ <=> (S)-1-Pyrroline-5-carboxylate + NADH + H+ (R01248, EC 1.5.1.2). Catalysed by pyrroline-5-carboxylate reductase: PRO3 (YER023W). Alternatively: L-Proline + NADP+ <=> (S)-1-Pyrroline-5-carboxylate + NADPH + H+ (R01251, EC 1.5.1.2). Catalysed by pyrroline-5-carboxylate reductase: PRO3.
Step 4: L-Proline => (S)-1-Pyrroline-5-carboxylate. L-Proline + Quinone <=> (S)-1-Pyrroline-5-carboxylate + Hydroquinone (R01253, EC 1.5.5.2). Catalysed by proline dehydrogenase: PUT1 (YLR142W).

[Proline biosynthesis, glutamate => proline (module M00015, complete in this genome)]
Step 1: L-Glutamate => L-Glutamyl 5-phosphate. ATP + L-Glutamate <=> ADP + L-Glutamyl 5-phosphate (R00239, EC 2.7.2.11). Catalysed by glutamate 5-kinase: PRO1 (YDR300C), YHR033W.
Step 2: L-Glutamyl 5-phosphate => L-Glutamate 5-semialdehyde. L-Glutamate 5-semialdehyde + Orthophosphate + NADP+ <=> L-Glutamyl 5-phosphate + NADPH + H+ (R03313, EC 1.2.1.41). Catalysed by glutamate-5-semialdehyde dehydrogenase: PRO2 (YOR323C).
Step 3: L-Glutamate 5-semialdehyde <=> (S)-1-Pyrroline-5-carboxylate. L-Glutamate 5-semialdehyde <=> (S)-1-Pyrroline-5-carboxylate + H2O (R03314). Non-enzymatic.
Step 4: (S)-1-Pyrroline-5-carboxylate <=> L-Proline. Reaction R01251 (PRO3), as in step 3 of module M00972.

[Polyamine biosynthesis, arginine => ornithine => putrescine (module M00134, complete in this genome)]
Step 1: L-Arginine => L-Ornithine. L-Arginine + H2O <=> L-Ornithine + Urea (R00551, EC 3.5.3.1). Catalysed by arginase: CAR1 (YPL111W).
Step 2: L-Ornithine => Putrescine. L-Ornithine <=> Putrescine + CO2 (R00670, EC 4.1.1.17). Catalysed by ornithine decarboxylase: SPE1 (YKL184W).

[Polyamine biosynthesis, arginine => agmatine => putrescine => spermidine (module M00133, partly present)]
Step 1: L-Arginine => Agmatine. Reaction R00566. No gene is listed for this step.
Step 2: Agmatine => Putrescine. Reaction R01157. No gene is listed for this step.
Step 3: New starting compound: S-Adenosyl-L-methionine => S-Adenosylmethioninamine. S-Adenosyl-L-methionine + H+ <=> S-Adenosylmethioninamine + CO2 (R00178, EC 4.1.1.50). Catalysed by S-adenosylmethionine decarboxylase: SPE2 (YOL052C).
Step 4: S-Adenosylmethioninamine + Putrescine => Spermidine. S-Adenosylmethioninamine + Putrescine <=> 5'-Methylthioadenosine + Spermidine (R01920, EC 2.5.1.16). Catalysed by spermidine synthase: SPE3 (YPR069C).

[Further reactions]
  N4-Acetylaminobutanal => 4-Acetamidobutanoate. N4-Acetylaminobutanal + NAD+ + H2O <=> 4-Acetamidobutanoate + NADH + H+ (R05050, EC 1.2.1.3). Catalysed by aldehyde dehydrogenase (NAD+): ALD5 (YER073W), HFD1 (YMR110C), ALD3 (YMR169C), ALD2 (YMR170C), ALD4 (YOR374W), ALD6 (YPL061W).
  L-Glutamate 5-semialdehyde => L-Glutamate. L-Glutamate 5-semialdehyde + NADP+ + H2O <=> L-Glutamate + NADPH + H+ (R13148, EC 1.2.1.88). Catalysed by 1-pyrroline-5-carboxylate dehydrogenase: PUT2 (YHR037W).
  4-Guanidinobutanamide => 4-Guanidinobutanoate. 4-Guanidinobutanamide + H2O <=> 4-Guanidinobutanoate + Ammonia (R03180, EC 3.5.1.4). Catalysed by amidase: AMD2 (YDR242W).
  4-Aminobutyraldehyde => 4-Aminobutanoate. 4-Aminobutyraldehyde + NADP+ + H2O <=> 4-Aminobutanoate + NADPH + H+ (R01986, EC 1.2.1.3). Catalysed by aldehyde dehydrogenase (NAD+): ALD5, HFD1, ALD3, ALD2, ALD4, ALD6.
  4-Aminobutyraldehyde => 4-Aminobutanoate. 4-Aminobutyraldehyde + NAD+ + H2O <=> 4-Aminobutanoate + NADH + H+ (R02549, EC 1.2.1.3). Catalysed by aldehyde dehydrogenase (NAD+): ALD5, HFD1, ALD3, ALD2, ALD4, ALD6.
  S-Adenosylmethioninamine + Spermidine => Spermine. S-Adenosylmethioninamine + Spermidine <=> 5'-Methylthioadenosine + Spermine (R02869, EC 2.5.1.22). Catalysed by spermine synthase: SPE4 (YLR146C).
  Spermine => Spermidine. Spermine + Oxygen + H2O <=> Spermidine + 3-Aminopropanal + Hydrogen peroxide (R09076, EC 1.5.3.17). Catalysed by polyamine oxidase: FMS1 (YMR020W).
  Spermidine => Putrescine. Spermidine + Oxygen + H2O <=> Putrescine + 3-Aminopropanal + Hydrogen peroxide (R09077, EC 1.5.3.17). Catalysed by polyamine oxidase: FMS1.
  Creatinine => N-Methylhydantoin. Creatinine + H2O <=> N-Methylhydantoin + Ammonia (R02922, EC 3.5.4.21). Catalysed by cytosine/creatinine deaminase: FCY1 (YPR062W).
  L-Glutamate 5-semialdehyde => L-Glutamate. L-Glutamate 5-semialdehyde + NAD+ + H2O <=> L-Glutamate + NADH + H+ (R00245, EC 1.2.1.88). Catalysed by 1-pyrroline-5-carboxylate dehydrogenase: PUT2.
  (S)-1-Pyrroline-5-carboxylate => L-Glutamate. (S)-1-Pyrroline-5-carboxylate + NAD+ + 2 H2O <=> L-Glutamate + NADH + H+ (R00707, EC 1.2.1.88). Catalysed by 1-pyrroline-5-carboxylate dehydrogenase: PUT2.
  L-1-Pyrroline-3-hydroxy-5-carboxylate => Hydroxyproline. Hydroxyproline + NAD+ <=> L-1-Pyrroline-3-hydroxy-5-carboxylate + NADH + H+ (R03291, EC 1.5.1.2). Catalysed by pyrroline-5-carboxylate reductase: PRO3.
  L-1-Pyrroline-3-hydroxy-5-carboxylate => Hydroxyproline. Hydroxyproline + NADP+ <=> L-1-Pyrroline-3-hydroxy-5-carboxylate + NADPH + H+ (R03293, EC 1.5.1.2). Catalysed by pyrroline-5-carboxylate reductase: PRO3.
  L-4-Hydroxyglutamate semialdehyde => L-erythro-4-Hydroxyglutamate. L-erythro-4-Hydroxyglutamate + NADH + H+ <=> L-4-Hydroxyglutamate semialdehyde + NAD+ + H2O (R05051, EC 1.2.1.88). Catalysed by 1-pyrroline-5-carboxylate dehydrogenase: PUT2.
  L-erythro-4-Hydroxyglutamate => (4R)-4-Hydroxy-2-oxoglutarate. L-erythro-4-Hydroxyglutamate + 2-Oxoglutarate <=> (4R)-4-Hydroxy-2-oxoglutarate + L-Glutamate (R05052, EC 2.6.1.1). Catalysed by aspartate aminotransferase, cytoplasmic: AAT2 (YLR027C); aspartate aminotransferase, mitochondrial: AAT1 (YKL106W).
  L-1-Pyrroline-3-hydroxy-5-carboxylate => L-erythro-4-Hydroxyglutamate. L-1-Pyrroline-3-hydroxy-5-carboxylate + NAD+ + 2 H2O <=> L-erythro-4-Hydroxyglutamate + NADH + H+ (R04444, EC 1.2.1.88). Catalysed by 1-pyrroline-5-carboxylate dehydrogenase: PUT2.
  L-1-Pyrroline-3-hydroxy-5-carboxylate => L-erythro-4-Hydroxyglutamate. L-1-Pyrroline-3-hydroxy-5-carboxylate + NADP+ + 2 H2O <=> L-erythro-4-Hydroxyglutamate + NADPH + H+ (R04445, EC 1.2.1.88). Catalysed by 1-pyrroline-5-carboxylate dehydrogenase: PUT2.

[Compounds on the reference map, across all species]
Peptide; S-Adenosyl-L-methionine; Pyruvate; L-Glutamate; Glyoxylate; L-Arginine; L-Ornithine; Urea; Putrescine; L-Proline; Agmatine; Sarcosine; p-Coumaroyl-CoA; Creatine; Spermidine; 4-Aminobutanoate; Feruloyl-CoA; 5-Aminopentanoate; N-Carbamoylputrescine; L-Aspartate 4-semialdehyde; Nitric oxide; 4-Aminobutyraldehyde; Guanidinoacetate; Spermine; D-Proline; Creatinine; Homocarnosine; 1,3-Diaminopropane; 4-Guanidinobutanoate; N-Carbamoylsarcosine; 5-Amino-2-oxopentanoic acid; S-Adenosylmethioninamine; Hydroxyproline; L-Glutamate 5-semialdehyde; N-Acetyl-L-glutamate 5-semialdehyde; Nopaline; Phosphocreatine; N-Methylhydantoin; 4-Guanidinobutanal; N-Acetylputrescine; 4-Acetamidobutanoate; 4-Guanidinobutanamide; Phosphoguanidinoacetate; L-Glutamyl 5-phosphate; N2-Succinyl-L-arginine; Norspermidine; N2-Succinyl-L-ornithine; 1-Pyrroline-2-carboxylate; 5-Guanidino-2-oxopentanoate; (S)-1-Pyrroline-5-carboxylate; Octopine; L-1-Pyrroline-3-hydroxy-5-carboxylate; trans-3-Hydroxy-L-proline; N-Succinyl-L-glutamate; N-Succinyl-L-glutamate 5-semialdehyde; N(omega)-Hydroxyarginine; N4-Acetylaminobutanal; L-4-Hydroxyglutamate semialdehyde; L-Arginine phosphate; (4R)-4-Hydroxy-2-oxoglutarate; L-erythro-4-Hydroxyglutamate; Feruloylputrescine; gamma-L-Glutamylputrescine; gamma-Glutamyl-gamma-aminobutyraldehyde; 4-(L-gamma-Glutamylamino)butanoate; Carboxyspermidine; Carboxynorspermidine; p-Coumaroylputrescine; cis-3-Hydroxy-L-proline; N1-(3-Aminopropyl)agmatine; N1-[(S)-3-amino-3-carboxypropyl]agmatine

[Modules complete in this genome]
  Polyamine biosynthesis, arginine => ornithine => putrescine (M00134)
  Proline biosynthesis, glutamate => proline (M00015)
  Proline degradation, proline => glutamate (M00970)
  Proline metabolism (M00972)

[Related pathways]
  Citrate cycle (TCA cycle); Arginine biosynthesis; Alanine, aspartate and glutamate metabolism; Glycine, serine and threonine metabolism; Cysteine and methionine metabolism; Lysine degradation; beta-Alanine metabolism; D-Amino acid metabolism; Glutathione metabolism; Glyoxylate and dicarboxylate metabolism; Butanoate metabolism; Pantothenate and CoA biosynthesis

[References]
  Haake P and Allen GW. Studies on phosphorylation by phosphoroguanidinates. The mechanism of action of creatine: ATP transphosphorylase (creatine kinase). Proc Natl Acad Sci U S A 68:2691-3 (1971) PMID:5288244
  Kurihara S et al. Gamma-glutamyl-gamma-aminobutyrate hydrolase in the putrescine utilization pathway of Escherichia coli K-12. FEMS Microbiol Lett 256:318-23 (2006) doi:10.1111/j.1574-6968.2006.00137.x
  Kurihara S et al. A novel putrescine utilization pathway involves gamma-glutamylated intermediates of Escherichia coli K-12. J Biol Chem 280:4602-8 (2005) doi:10.1074/jbc.M411114200
